# Cell cycle organisation > cytokinesis > phragmoplast microtubule organization > microtubule-associated protein (MAP65-2)

Organism: Olea europaea
Source: MapMan bin assignment (PLAZA 5.0)

Genes assigned to this bin (3):
- Oeu007996.1
- Oeu013113.1
- Oeu054310.3

Identifier: 13.4.3.6
Parent bin: Cell cycle organisation > cytokinesis > phragmoplast microtubule organization
